FABP4 in ovarian cancer
Organism: Danio rerio. WikiPathways WP4400.
This pathway was inferred from Homo sapiens pathway WP4400.gpml (WP4400_r108112) with a 100.0% conversion rate.
Classified as: ovarian cancer; microRNA pathway; neoplastic cell; cancer pathway

Regulation of FABP4 in ovarian cancer. FABP4 (fatty acid binding protein) can substantially increase metastatic potential of ovarian cancer cells, and leads to more aggressive disease. Mir-409-3p negatively regulates FABP4 in ovarian cancer cells, and mir-409-3p is decreased in hypoxic conditions. Pink arrows indicates potential therapuetic therapeutic stratgeies; in Gharpure et al, DOPC nanoliposomes containing either miR-409-3p mimic or FABP4 siRNA was shown to inhibit tumor progression. 
Description was adapted from Gharpure et al.

Steps of the pathway (the order is not curated; it follows the arrows of the diagram):
1. Hypoxia -| MIR409 [tumor cell]
2. MIR409 [tumor cell] -| nmnat1-rbp7a [tumor cell]
3. nmnat1-rbp7a [tumor cell] => Aggressive disease (dashed line)
4. mir-409-3p mimic -| nmnat1-rbp7a [tumor cell]
5. FABP4 siRNA -| nmnat1-rbp7a [tumor cell]

Gene products (2): nmnat1-rbp7a, MIR409

Diagram labels: Tumor cell
References:
- Gharpure KM et al. (2018) FABP4 as a key determinant of metastatic potential of ovarian cancer. Nat Commun. PMID 30050129